CRISPR-Cas system in Rhodocyclaceae bacterium Thauera-like

Genome GCA_002863805.1 (Betaproteobacteria); 15 of 46 orthologous groups present.

- Cas3, CRISPR-Cas type I system-associated endonuclease/helicase Cas3 (COG1203): B4966_14725 (AUM01271.1, 859 aa)
- Cmr4, CRISPR-Cas system type III CMR-effector complex subunit Cmr4, RAMP superfamily Cas7 group (COG1336): B4966_08740 (AUM00242.1, 313 aa)
- Cas2, CRISPR/Cas system-associated endoribonuclease Cas2 (COG1343): B4966_08770 (AUM00248.1, 94 aa), B4966_08785 (AUM00251.1, 115 aa)
- Cas10, CRISPR/Cas system-associated protein Cas10, large subunit of type III CRISPR-Cas systems, contains HD superfamily nuclease domain (COG1353): B4966_08720 (AUM00238.1, 979 aa)
- Cmr1, CRISPR-Cas system type III CMR-effector complex subunit Cmr1, RAMP superfamily Cas7 group (COG1367): B4966_08715 (AUM00237.1, 367 aa)
- Cas1, CRISPR-Cas system-associated integrase Cas1 (COG1518): B4966_08775 (AUM00249.1, 330 aa), B4966_08780 (AUM00250.1, 268 aa), B4966_14760 (AUM01278.1, 308 aa)
- Cmr6, CRISPR/Cas system CMR subunit Cmr6, Cas7 group, RAMP superfamily (COG1604): B4966_08750 (AUM00244.1, 403 aa)
- Cas5, CRISPR/Cas system-associated protein Cas5, RAMP superfamily (COG1688): B4966_14745 (AUM01275.1, 222 aa)
- Cmr5, CRISPR-Cas system type III CMR-effector complex small subunit Cmr5 (COG3337): B4966_08745 (AUM00243.1, 135 aa)
- Csa3, CRISPR-associated protein Csa3, CARF domain (COG3415): B4966_01760 (AUL99041.1, 346 aa), B4966_04610 (AUL99533.1, 346 aa), B4966_09065 (AUM00296.1, 346 aa), B4966_09220 (AUM00324.1, 346 aa), B4966_13930 (AUM01127.1, 346 aa)
- Cas6a, CRISPR/Cas system endoribonuclease Cas6, RAMP superfamily (COG5551): B4966_08765 (AUM00247.1, 360 aa)
- Cas6e, CRISPR-Cas system endoribonuclease Cas6e, RAMP superfamily (COG5934): B4966_14740 (AUM01274.1, 385 aa)
- Cas8e, CRISPR-Cas system type I-E effector complex large subunit Cas8e (COG5942): B4966_14730 (AUM01272.1, 518 aa)
- Cse2gr11, CRISPR-Cas system type I-E effector complex small subunit Cse2 (COG5949): B4966_14735 (AUM01273.1, 181 aa)
- Csx10gr5, CRISPR-Cas system type II-D effector complex subunit Csx10, RAMP superfamily Cas5 group (COG5950): B4966_08725 (AUM00239.1, 379 aa)
Not found in this genome: Csm5 (COG1332), Csm3 (COG1337), Csm2 (COG1421), Cas4 (COG1468), Csx1 (COG1517), Csm4 (COG1567), Cas6 (COG1583), Cmr3 (COG1769), Cas7 (COG1857), Cas3 (COG2254), Cas9 (COG3513), Cas7 (COG3649), Csm6 (COG4006), Cas4 (COG4343), Cas10d (COG5930), Cas12a (COG5931), Cas3f (COG5932), Cas5f (COG5933), Cas6f (COG5935), Cas7f (COG5936), Cas8a4 (COG5937), Cas8b1 (COG5938), Cas8b2 (COG5939), Cas8b3 (COG5940), Cas8c (COG5941), Cas8f (COG5943), Cas8g1 (COG5944), Csb1gr7 (COG5945), Csb5gr5 (COG5946), Csc1gr5 (COG5947), Csc2gr7 (COG5948)
